S-adenosylmethioninamine biosynthesis in Prochlorococcus marinus str. MIT 9301

Class: Amine and polyamine biosynthesis. Proteins placed by automatic annotation (unreviewed entries).

Sub-pathway: S-adenosylmethioninamine from S-adenosyl-L-methionine
Step 1 of 1: adenosylmethionine decarboxylase (EC 4.1.1.50). Genes: speD (P9301_17631, A3PF61)
  S-adenosyl-L-methionine + H(+) = S-adenosyl 3-(methylsulfanyl)propylamine + CO2 [RHEA:15981]
